# Exopolysaccharide biosynthesis - Paraburkholderia largidicola
KEGG pathway plad00543
Organism: Paraburkholderia largidicola (Prokaryotes > Bacteria > Betaproteobacteria > Paraburkholderia)
The steps and any description are KEGG's general ones. This genome's genes are matched to them by orthology.
Only part of this genome's gene assignments is listed here.
Class: Metabolism > Glycan biosynthesis and metabolism

Genes
- PPGU16_45920: serine acetyltransferase [K00640; EC 2.3.1.30]
- hmsR (PPGU16_14410): poly-beta-1,6-N-acetyl-D-glucosamine synthase [K11936; EC 2.4.1.-]
